Organism: Solanum melongena
Source: EggplantCyc enzyme list, placed on PMN pathways by enzyme name (computationally predicted pathway/genome database)

Reactions in order:
1. (2E,6E)-farnesyl diphosphate => (-)-β-elemene + diphosphate (EC 4.2.3)
   no enzyme is linked to this step in the database
2. (2E,6E)-farnesyl diphosphate => α-humulene + diphosphate (EC 4.2.3.104)
   enzyme: alpha-humulene synthase, encoded by SME2.5_13124.1_G00001.1, SME2.5_02897.1_G00001.1, SME2.5_31350.1_G00001.1, SME2.5_03583.1_G00008.1, SME2.5_06435.1_G00003.1, SME2.5_10136.1_G00001.1
3. (2E,6E)-farnesyl diphosphate => (-)-β-caryophyllene + diphosphate (EC 4.2.3.57)
   enzyme: alpha-humulene synthase, encoded by SME2.5_13124.1_G00001.1, SME2.5_02897.1_G00001.1, SME2.5_31350.1_G00001.1, SME2.5_03583.1_G00008.1, SME2.5_06435.1_G00003.1, SME2.5_10136.1_G00001.1
   follows step 1

Genes (6): SME2.5_13124.1_G00001.1, SME2.5_02897.1_G00001.1, SME2.5_31350.1_G00001.1, SME2.5_03583.1_G00008.1, SME2.5_06435.1_G00003.1, SME2.5_10136.1_G00001.1

The pathway described above is: β-caryophyllene biosynthesis

Identifier: PWY-6275
Pathway class: Sesquiterpenoid Biosynthesis
Linked pathways: (2E,6E)-farnesyl diphosphate -> trans, trans-farnesyl diphosphate biosynthesis
Evidence in the reference record: experimental
References: PMID 18574142

Summary (from the reference record of this pathway):
beta-caryophyllene is bicyclic sesquiterpenoid found in the essential oils of Cannabis sativa, Clove and rosemary. The beta-caryophyllene is the first dietary cannabinoid approved by FDA. It selectively binds to the cannabinoid receptor type 1 (CB1) and (CB2). It is used in the treatment regimens of inflamation, pain, osteoporosis and atheroscelerosis [PMID 18574142]. (E)-BCP is identified as a functional nonpsychoactive CB2 receptor ligand in foodstuff and as a macrocyclic antiinflammatory cannabinoid in Cannabis [PMID 18574142]. As a component of clove oil extracted from syzigium, used in herbal medicine to treat pain, it is shown to posses aneasthetic activity [PMID 11482764]. Since it is extensively used as a fragrance chemical in food and cosmetics, its allergen potential was evaluated and shown that it rapidly oxidizes upon exposure to air and the caryophyllene oxide can be a mild skin allergen [PMID 16226832]. The enzyme that catalyzes the cyclization of FPP to form beta-caryophyllene has been characterized from a number of plant species included maize where it has been shown that this trait was lost and regained during cycles of domestication [PMID 18296628].
